One subsystem of EMBL GEMs Mycobacterium moriokaense CIP105393, a genome-scale metabolic model of Mycobacterium moriokaense CIP105393: 22 reactions and 33 genes.
The model file names no subsystems; reactions are grouped by the subsystem or pathway that their identifiers have in BiGG, VMH, KEGG or MetaCyc, so a group may be only a fragment of its pathway.

1. Alcohol dehydrogenase (ethanol, NADP), EC 1.1.1.1, 1.1.1.184, 1.1.1.2
   Ethanol + NADP+ ⇌ Acetaldehyde + H+ + NADPH  (cytosol)
   Genes: WP_083150991.1 or WP_083156946.1

2. Enolase, EC 4.2.1.11
   D-Glycerate 2-phosphate ⇌ H2O + Phosphoenolpyruvate  (cytosol)
   Genes: WP_083148950.1

3. Pyruvate kinase, EC 2.7.1.40
   ADP + H+ + Phosphoenolpyruvate → ATP + Pyruvate  (cytosol)
   Genes: WP_083152950.1

4. L-lactate dehydrogenase, EC 1.1.1.27
   L-Lactate + NAD+ ⇌ H+ + NADH + Pyruvate  (cytosol)
   Genes: WP_083156060.1

5. Pyruvate dehydrogenase, EC 2.3.1.12
   CoA + NAD+ + Pyruvate → Acetyl-CoA + CO2 + NADH  (cytosol)
   Genes: WP_083156478.1 and WP_083157318.1 and WP_083157575.1

6. Phosphoenolpyruvate synthase, EC 2.7.9.2
   ATP + H2O + Pyruvate → AMP + 2 H+ + Phosphoenolpyruvate + Phosphate  (cytosol)
   Genes: WP_083149331.1 or WP_083155938.1

7. Glycine-cleavage complex, EC 1.8.1.4
   NAD+ + Dihydrolipolprotein → H+ + NADH + Lipoylprotein  (cytosol)

8. Hexokinase (D-glucose:ATP), EC 2.7.1.2
   ATP + D-Glucose → ADP + D-Glucose 6-phosphate + H+  (cytosol)
   Genes: WP_083157249.1

9. Glucose-6-phosphate isomerase, EC 5.3.1.9
   D-Glucose 6-phosphate ⇌ D-Fructose 6-phosphate  (cytosol)
   Genes: WP_083149038.1

10. Phosphofructokinase, EC 2.7.1.11
   ATP + D-Fructose 6-phosphate → ADP + D-Fructose 1,6-bisphosphate + H+  (cytosol)
   Genes: WP_083149332.1 and WP_083157377.1

11. Fructose-bisphosphate aldolase, EC 4.1.2.13
   D-Fructose 1,6-bisphosphate ⇌ Dihydroxyacetone phosphate + Glyceraldehyde 3-phosphate  (cytosol)
   Genes: WP_083152942.1 or WP_083156870.1

12. Triose-phosphate isomerase, EC 5.3.1.1
   Dihydroxyacetone phosphate ⇌ Glyceraldehyde 3-phosphate  (cytosol)
   Genes: WP_083149610.1

13. Glyceraldehyde-3-phosphate dehydrogenase, EC 1.2.1.59
   Glyceraldehyde 3-phosphate + NAD+ + Phosphate ⇌ 3-Phospho-D-glyceroyl phosphate + H+ + NADH  (cytosol)
   Genes: WP_083149612.1

14. Phosphoglycerate kinase, EC 2.7.2.3
   3-Phospho-D-glycerate + ATP ⇌ 3-Phospho-D-glyceroyl phosphate + ADP  (cytosol)
   Genes: WP_083149611.1

15. Fructose-bisphosphatase, EC 3.1.3.11
   D-Fructose 1,6-bisphosphate + H2O → D-Fructose 6-phosphate + Phosphate  (cytosol)
   Genes: WP_083149265.1 or WP_083153401.1 or WP_083157441.1

16. PEPCK re, EC 4.1.1.32
   GTP + Oxaloacetate → CO2 + GDP + Phosphoenolpyruvate  (cytosol)
   Genes: WP_083153031.1

17. Phosphoglycerate mutase, EC 5.4.2.12
   D-Glycerate 2-phosphate ⇌ 3-Phospho-D-glycerate  (cytosol)
   Genes: WP_083150587.1 or WP_083151110.1 or WP_083154125.1 or WP_083154943.1 or WP_083157294.1 or WP_083157771.1

18. 1,4-alpha-glucan branching enzyme (glycogen -> bglycogen), EC 2.4.1.18
   Glycogen → Branching glycogen  (cytosol)
   Genes: WP_083154474.1

19. Glycogen debranching enzyme (bglycogen -> glycogen), EC 2.4.1.18
   Branching glycogen → Glycogen  (cytosol)
   Genes: WP_083156916.1

20. Glycogen phosphorylase
   Glycogen + Phosphate → D-Glucose 1-phosphate  (cytosol)
   Genes: WP_083154474.1 or WP_083154479.1

21. Glucose-1-phosphate adenylyltransferase, EC 2.7.7.27
   ATP + D-Glucose 1-phosphate + H+ → ADPglucose + Diphosphate  (cytosol)
   Genes: WP_083152287.1

22. Glycogen synthase (ADPGlc), EC 2.4.1.21
   ADPglucose → ADP + Glycogen + H+  (cytosol)

Genes: WP_083150991.1, WP_083156946.1, WP_083148950.1, WP_083152942.1, WP_083156870.1, WP_083149265.1, WP_083153401.1, WP_083157441.1, WP_083149612.1, WP_083154474.1, WP_083154479.1, WP_083156916.1, WP_083152287.1, WP_083157249.1, WP_083156060.1, WP_083156478.1, WP_083157318.1, WP_083157575.1, WP_083153031.1, WP_083149332.1, WP_083157377.1, WP_083149038.1, WP_083149611.1, WP_083150587.1, WP_083151110.1, WP_083154125.1, WP_083154943.1, WP_083157294.1, WP_083157771.1, WP_083149331.1, WP_083155938.1, WP_083152950.1, WP_083149610.1

Subsystem: Glycolysis / Gluconeogenesis